# Lipid metabolism > phytosterols > campesterol synthesis > obtusifoliol 14-alpha demethylase

Organism: Galdieria sulphuraria
Source: MapMan bin assignment (Mercator4 X4, Ensembl Plants 39)

Genes assigned to this bin (1):
- Gasu_06490 (cytochrome P45, family 51 (sterol 14-demethylase))

Identifier: 5.5.1.2
Parent bin: Lipid metabolism > phytosterols > campesterol synthesis
